Aripiprazole metabolic pathway
Organism: Gallus gallus. WikiPathways WP2640.
This pathway was inferred from Homo sapiens pathway WP2640.gpml (WP2640_r140961) with a 100.0% conversion rate.
Classified as: phase I biotransformation pathway via cytochrome P450; xenobiotic metabolic pathway

The CYP P450 metabolism of aripiprazole has been studied and described in several papers (like the one in the bibliography), except for the original primary literature describing the experiments and the exact metabolite structures. The two CYPs are said to be involved in N-dealkylation and dehydrogenation.

Interactions (the order is not curated; it follows the arrows of the diagram):
1. aripiprazole => dehydroaripiprazole (catalysed by CYP2D6; XMetDB XMETDB172)
2. aripiprazole -> Product (catalysed by CYP3A5)

Genes and proteins (2): CYP2D6, CYP3A5

Metabolites: aripiprazole, dehydroaripiprazole, Product

Notes on components:
- dehydroaripiprazole: Also known as OPC14857.
Literature for components:
- dehydroaripiprazole: PMID 15770075
References:
- Argo TR et al. (2004) Aripiprazole, a novel atypical antipsychotic drug. Pharmacotherapy. PMID 14998222
- Spina E et al. (2007) Metabolic drug interactions with newer antipsychotics: a comparative review. Basic Clin Pharmacol Toxicol. PMID 17214606
- Swainston Harrison T et al. (2004) Aripiprazole: a review of its use in schizophrenia and schizoaffective disorder. Drugs. PMID 15257633
- Molden E et al. (2006) Pharmacokinetic variability of aripiprazole and the active metabolite dehydroaripiprazole in psychiatric patients. Ther Drug Monit. PMID 17164689
- Kubo M et al. (2005) Influence of itraconazole co-administration and CYP2D6 genotype on the pharmacokinetics of the new antipsychotic ARIPIPRAZOLE. Drug Metab Pharmacokinet. PMID 15770075